A KEGG organism pathway
Organism: Acinetobacter lactucae (Prokaryotes > Bacteria > other Gammaproteobacteria > Acinetobacter)
Projected from a reference pathway through KEGG orthologs, so not all of it need apply to this organism.

Reactions
L-Methionine => S-Adenosyl-L-methionine. Orthophosphate + Diphosphate + S-Adenosyl-L-methionine <=> ATP + L-Methionine + H2O (R00177, EC 2.5.1.6). Catalysed by S-adenosylmethionine synthetase: OTEC02_10520.
3-Dehydroshikimate => 3,5-Dehydroshikimate. 3-Dehydroshikimate + NADP+ <=> 3,5-Dehydroshikimate + NADPH + H+ (R12885, EC 1.1.1.25). Catalysed by shikimate dehydrogenase: OTEC02_01955.

This pathway is Biosynthesis of various plant secondary metabolites - Acinetobacter lactucae.
KEGG pathway alc00999
Class: Metabolism > Biosynthesis of other secondary metabolites
